One subsystem of sjapgem S.japonica carotenoid curated, a genome-scale metabolic model of Saccharina japonica: 6 reactions and 17 genes.

1. enolase
   2-phospho-D-glycerate ⇌ H2O + phosphoenolpyruvate  (cytosol)
   Genes: (SJ17529) or (SJ13450) or (SJ08386)

2. phosphoenolpyruvate carboxylase
   phosphoenolpyruvate + hydrogencarbonate → phosphate + oxaloacetate  (cytosol)
   Genes: SJ04004

3. malate dehydrogenase
   NAD+ + (S)-malate ⇌ oxaloacetate + NADH + H+  (cytosol)
   Genes: (SJ15746) or (SJ05075) or (SJ15523)

4. 5,10-methylenetetrahydrofolate:glycine hydroxymethyltransferase
   a tetrahydrofolate + L-serine ⇌ glycine + a 5,10-methylene-tetrahydrofolate + H2O  (cytosol)
   Genes: (SJ15530) or (SJ03668)

5. hydroxypyruvate reductase
   D-glycerate + NAD(P)+ ⇌ hydroxypyruvate + NAD(P)H + H+  (cytosol)
   Genes: (SJ13526) or (SJ13642)

6. phosphoglycerate mutase
   2-phospho-D-glycerate ⇌ 3-phospho-D-glycerate  (cytosol)
   Genes: (SJ09590) or (SJ14916) or (SJ12497) or (SJ13678) or (SJ15529) or (SJ21685)

Genes: SJ17529, SJ13450, SJ08386, SJ15530, SJ03668, SJ13526, SJ13642, SJ15746, SJ05075, SJ15523, SJ04004, SJ09590, SJ14916, SJ12497, SJ13678, SJ15529, SJ21685

Subsystem: formaldehyde assimilation I (serine pathway)